Pathway: SNARE interactions in vesicular transport - Sorghum bicolor (sorghum)
KEGG pathway sbi04130
Organism: Sorghum bicolor (sorghum) (Eukaryotes > Plants > Monocots > Grass family)
Projected from a reference pathway through KEGG orthologs, so not all of it need apply to this organism.
Class: Genetic Information Processing > Folding, sorting and degradation

## Interactions and regulation (reference wiring, genes placed by orthology)
* Key: -> activation, -| inhibition, => induced expression, =| repressed expression, --- binding, -+- dissociation, ..> indirect effect, -/- lost interaction, ... state change.
* 8062376 [YKT6]/8077413 [YKT6] -> the complex of 8069769 [VTI1]/8075021 [VTI1] + 110436404 [SYP5]/8077973 [SYP5]
* 8058352 [SFT1]/8081997 [SFT1] -> the complex of 8062376 [YKT6]/8077413 [YKT6] + 8055074 [GOSR1]/8066932 [GOSR1] + 8056520 [STX5]
* 110434327 [BET1]/8054839 [BET1] -> the complex of 110433893 [SEC22]/8061184 [SEC22] + 8057218 [GOSR2] + 8056520 [STX5]
* 110433893 [SEC22]/8061184 [SEC22] -> the complex of 8059053 [SEC20]/8063034 [SEC20] + 8060602 [USE1] + 8057585 [STX18]/8082877 [STX18]

## Genes
* 8060509: syntaxin-related protein KNOLLE [K08486]
* 8067228: syntaxin-132 [K08486]
* 8079327: syntaxin-124 [K08486]
* 8081160: syntaxin-132 [K08486]
* 8082946: syntaxin-124 [K08486]
* 8083912: syntaxin-121 [K08486]
* 8084063: putative syntaxin-131 [K08486]
* 8084751: syntaxin-121 [K08486]
* 8081426: syntaxin-43 isoform X1 [K08489]
* 8056520: syntaxin-32 [K08490]
* 8057585: syntaxin-81 [K08492]
* 8082877: syntaxin-81 [K08492]
* 8069769: vesicle transport v-SNARE 13 [K08493]
* 8075021: vesicle transport v-SNARE 13 [K08493]
* 8055074: Golgi SNAP receptor complex member 1-2 [K08495]
* 8066932: Golgi SNAP receptor complex member 1-1 [K08495]
* 8057218: membrin-11 [K08496]
* 8059053: uncharacterized protein LOC8059053 [K08497]
* 8063034: uncharacterized protein LOC8063034 [K08497]
* 8077409: syntaxin-61 [K08500]
* 110436404: syntaxin-52-like [K08503]
* 8077973: syntaxin-52 [K08503]
* 110434327: bet1-like SNARE 1-1 [K08504]
* 8054839: bet1-like SNARE 1-1 [K08504]
* 8058352: bet1-like protein At4g14600 [K08505]
* 8081997: bet1-like protein At1g29060 [K08505]
* 8055562: syntaxin-71 [K08506]
* 8063555: syntaxin-71 [K08506]
* 8060602: uncharacterized protein LOC8060602 [K08507]
* 110437112: vesicle-associated membrane protein 727 [K08515]
* 8061143: vesicle-associated membrane protein 721 [K08515]
* 8063672: vesicle-associated membrane protein 721 [K08515]
* 8064315: vesicle-associated membrane protein 714 [K08515]
* 8072882: vesicle-associated membrane protein 721 [K08515]
* 8076176: vesicle-associated membrane protein 711 [K08515]
* 8081813: vesicle-associated membrane protein 724 [K08515]
* 8084659: vesicle-associated membrane protein 711 [K08515]
* 8062376: VAMP-like protein YKT61 [K08516]
* 8077413: VAMP-like protein YKT61 [K08516]
* 110433893: 25.3 kDa vesicle transport protein-like [K08517]
* 8061184: 25.3 kDa vesicle transport protein [K08517]
